One subsystem of AGORA2 Lactobacillus salivarius HO66 ATCC 11741, a genome-scale metabolic model of Lactobacillus salivarius HO66 ATCC 11741, version 2.01: 4 reactions and 3 genes.
Reactions are grouped by the subsystem they have in other AGORA2 strains.

1. acetolactate decarboxylase, EC 4.1.1.5
   (S)-2-Acetolactate + H+ → (R)-Acetoin + CO2  (cytoplasm)
   Genes: 525364.3.peg.1315

2. acetoacetyl-CoA reductase reversible
   Acetoacetyl-CoA + H+ + NADPH → (S)-3-hydroxybutanoyl-CoA(4-) + NADP+  (cytoplasm)
   Genes: 525364.3.peg.1270

3. succinate-semialdehyde dehydrogenase (NAD), reversible, EC 1.2.1.16, 1.2.1.24
   H2O + NAD+ + Succinic semialdehyde ⇌ 2 H+ + NADH + Succinate  (cytoplasm)
   Genes: 525364.3.peg.1813

4. succinate-semialdehyde dehydrogenase (NADP), reversible, EC 1.2.1.16
   H2O + NADP+ + Succinic semialdehyde ⇌ 2 H+ + NADPH + Succinate  (cytoplasm)
   Genes: 525364.3.peg.1813

Subsystem: Butanoate metabolism